CMP-3-deoxy-D-manno-octulosonate biosynthesis in Achromobacter insuavis

Class: Nucleotide-sugar biosynthesis. Proteins placed by automatic annotation (unreviewed entries).

Sub-pathway: CMP-3-deoxy-D-manno-octulosonate from 3-deoxy-D-manno-octulosonate and CTP
Step 1 of 1: 3-deoxy-manno-octulosonate cytidylyltransferase (EC 2.7.7.38). Genes: kdsB (LMG26845_03309, A0A6J5IEU1)
  3-deoxy-alpha-D-manno-oct-2-ulosonate + CTP = CMP-3-deoxy-beta-D-manno-octulosonate + diphosphate [RHEA:23448]
